Jcr4S04046.10 targets (part 2 of 5)
Jatropha curcas, PlantRegMap

Method: promoter scan with the factor's binding motif, no further support

Genes with the motif in their promoter, continued:
Jcr4S00691.50, Jcr4S03491.10, Jcr4S17299.10, Jcr4U31747.10, Jcr4S08752.20, Jcr4S11462.10, Jcr4S00801.30, Jcr4S04292.10, Jcr4S28654.10, Jcr4S07271.10, Jcr4S08091.10, Jcr4S11710.10, Jcr4U29838.10, Jcr4S00366.80, Jcr4S25990.10, Jcr4S02623.40, Jcr4S07006.20, Jcr4S26892.20, Jcr4S05584.80, Jcr4S21416.20, Jcr4S00552.20, Jcr4U31103.20, Jcr4S04777.10, Jcr4S06240.10, Jcr4S03294.40,
Jcr4S00039.130, Jcr4S05134.30, Jcr4S15513.10, Jcr4S27592.20, Jcr4S19033.10, Jcr4S00961.40, Jcr4S00105.80, Jcr4S00893.40, Jcr4S01004.20, Jcr4S00389.10, Jcr4S01803.60, Jcr4S00636.20, Jcr4S01038.20, Jcr4S00173.110, Jcr4S02670.10, Jcr4U29852.20, Jcr4S17930.10, Jcr4S00256.60, Jcr4S01666.100, Jcr4S00367.110, Jcr4U29723.10, Jcr4S25788.20, Jcr4S00712.100, Jcr4S00218.50, Jcr4S00345.70,
Jcr4S25492.10, Jcr4S16013.20, Jcr4S04576.10, Jcr4S02926.10, Jcr4S00025.150, Jcr4S01398.20, Jcr4S00963.60, Jcr4S07483.20, Jcr4S05341.20, Jcr4S21370.20, Jcr4S07019.10, Jcr4S00302.90, Jcr4U29335.10, Jcr4S03892.60, Jcr4S01276.70, Jcr4S06004.10, Jcr4U30987.20, Jcr4S26606.10, Jcr4S03912.10, Jcr4S01650.50, Jcr4U28921.10, Jcr4S01725.10, Jcr4S01485.10, Jcr4S08126.50, Jcr4S00397.20,
Jcr4U32664.10, Jcr4S05691.70, Jcr4U33602.10, Jcr4S07396.10, Jcr4U29118.20, Jcr4S16357.10, Jcr4S00205.80, Jcr4S00901.40, Jcr4S07286.30, Jcr4S00352.50, Jcr4S01142.30, Jcr4S00302.40, Jcr4S06566.30, Jcr4S00030.110, Jcr4S07191.30, Jcr4S02686.30, Jcr4S13751.20, Jcr4S21322.10, Jcr4S00737.60, Jcr4S09678.50, Jcr4S04203.20, Jcr4S00218.140, Jcr4S00319.30, Jcr4S00871.50, Jcr4S00053.100,
Jcr4S04031.20, Jcr4S08905.20, Jcr4S01944.70, Jcr4S02652.70, Jcr4S03277.10, Jcr4S00033.100, Jcr4S01841.40, Jcr4S00788.50, Jcr4S00708.10, Jcr4S06831.10, Jcr4S01230.40, Jcr4S00110.90, Jcr4S00225.70, Jcr4S03218.10, Jcr4S07223.30, Jcr4S00080.30, Jcr4S06489.20, Jcr4S05296.10, Jcr4S17262.10, Jcr4U32356.10, Jcr4S00947.100, Jcr4S03729.20, Jcr4S05489.40, Jcr4S20283.10, Jcr4S08758.20,
Jcr4S02408.30, Jcr4S00118.60, Jcr4S01306.40, Jcr4S01333.40, Jcr4S03560.30, Jcr4S25831.20, Jcr4S14625.20, Jcr4S11745.30, Jcr4S00135.190, Jcr4S02777.20, Jcr4S27349.10, Jcr4S01710.30, Jcr4S04296.10, Jcr4S00909.100, Jcr4S13697.30, Jcr4S00646.20, Jcr4S04629.20, Jcr4S02291.70, Jcr4S00957.50, Jcr4S01365.10, Jcr4S03896.30, Jcr4U29689.10, Jcr4S01977.20, Jcr4S00510.80, Jcr4S21349.10,
Jcr4S08282.20, Jcr4S07306.10, Jcr4S01438.10, Jcr4S02739.80, Jcr4S00243.80, Jcr4S03733.30, Jcr4S10952.20, Jcr4S15177.10, Jcr4S01881.20, Jcr4S08477.10, Jcr4S00370.30, Jcr4S02009.20, Jcr4S03135.10, Jcr4S01525.30, Jcr4S22642.10, Jcr4S16786.20, Jcr4S14911.10, Jcr4S03268.40, Jcr4U29000.20, Jcr4S00653.40, Jcr4S00312.110, Jcr4S00514.170, Jcr4S12524.10, Jcr4S22737.20, Jcr4S19599.10,
Jcr4S08105.10, Jcr4S00065.60, Jcr4S02226.10, Jcr4S03704.40, Jcr4S05930.20, Jcr4U35191.10, Jcr4S05011.10, Jcr4S03777.10, Jcr4S01342.20, Jcr4S06853.10, Jcr4S00742.70, Jcr4S00077.200, Jcr4S00339.70, Jcr4S01507.10, Jcr4S06788.50, Jcr4S09307.30, Jcr4S03790.30, Jcr4S00090.130, Jcr4S16178.10, Jcr4S20032.20, Jcr4S04725.20, Jcr4S12629.10, Jcr4S01772.140, Jcr4S01113.10, Jcr4S08072.20,
Jcr4S08329.40, Jcr4S19697.30, Jcr4S06017.10, Jcr4S00007.90, Jcr4S10994.10, Jcr4S02821.10, Jcr4S16467.10, Jcr4S06733.10, Jcr4U29089.10, Jcr4S00357.60, Jcr4U31779.10, Jcr4S15799.10, Jcr4S01041.20, Jcr4S09897.10, Jcr4S02738.20, Jcr4S00357.90, Jcr4S04256.10, Jcr4S09014.10, Jcr4S09572.10, Jcr4S23975.10, Jcr4S06729.20, Jcr4S00030.170, Jcr4S01944.90, Jcr4S00984.40, Jcr4S06647.10,
Jcr4S04194.40, Jcr4S01015.130, Jcr4S05078.50, Jcr4S09117.20, Jcr4S01070.40, Jcr4U32069.10, Jcr4S04575.10, Jcr4S04038.10, Jcr4S20416.20, Jcr4S04384.10, Jcr4S01129.40, Jcr4S00185.60, Jcr4U39131.10, Jcr4S00466.50, Jcr4S12959.20, Jcr4S07479.30, Jcr4S03949.20, Jcr4S00002.30, Jcr4S02053.30, Jcr4S00168.100, Jcr4S01726.10, Jcr4S11883.40, Jcr4S02086.20, Jcr4S01645.10, Jcr4S06471.20,
Jcr4S00037.80, Jcr4S04973.10, Jcr4U29665.10, Jcr4S10872.10, Jcr4S16122.10, Jcr4S01774.40, Jcr4S03420.20, Jcr4S24568.10, Jcr4S02201.30, Jcr4S20074.10, Jcr4S06271.70, Jcr4S14549.10, Jcr4S06687.10, Jcr4S04546.40, Jcr4S01136.60, Jcr4S03176.30, Jcr4S00050.150, Jcr4S11927.10, Jcr4S11491.20, Jcr4S05158.10, Jcr4S00846.80, Jcr4S11751.10, Jcr4S00504.170, Jcr4S26864.20, Jcr4S01420.80,
Jcr4S13256.20, Jcr4S07198.30, Jcr4S00211.70, Jcr4S19553.20, Jcr4S21615.10, Jcr4S06144.40, Jcr4S27123.20, Jcr4S01650.10, Jcr4S01867.70, Jcr4S10040.20, Jcr4S00516.50, Jcr4S01299.20, Jcr4S00101.50, Jcr4S08849.30, Jcr4S04336.30, Jcr4S01221.60, Jcr4S16714.10, Jcr4S03860.20, Jcr4S12775.10, Jcr4S03851.20, Jcr4S14099.10, Jcr4S12825.10, Jcr4S03896.10, Jcr4S11830.10, Jcr4S00750.60,
Jcr4S04346.50, Jcr4S06670.10, Jcr4S01331.60, Jcr4S00039.90, Jcr4S09283.20, Jcr4S16408.10, Jcr4S03183.10, Jcr4S06131.10, Jcr4S09391.10, Jcr4S01737.40, Jcr4S28160.20, Jcr4S06815.10, Jcr4S04571.10, Jcr4S00602.140, Jcr4S15708.10, Jcr4S02744.10, Jcr4S12636.30, Jcr4S03551.30, Jcr4U37152.10, Jcr4S05022.30, Jcr4S27776.10, Jcr4S03121.10, Jcr4U31152.10, Jcr4S26626.20, Jcr4S03361.40,
Jcr4S17933.10, Jcr4S16058.30, Jcr4S06473.30, Jcr4S04531.40, Jcr4S09076.10, Jcr4S01801.30, Jcr4S01499.10, Jcr4S20030.20, Jcr4S13436.20, Jcr4S21730.10, Jcr4S04846.10, Jcr4S04559.20, Jcr4U30167.10, Jcr4S01285.20, Jcr4S02160.40, Jcr4S00328.70, Jcr4S14071.10, Jcr4S24963.10, Jcr4S07370.20, Jcr4S00993.20, Jcr4S28123.20, Jcr4S06392.10, Jcr4S18603.10, Jcr4S02805.120, Jcr4S04296.20,
Jcr4S00796.60, Jcr4S04179.10, Jcr4S28501.30, Jcr4S15934.10, Jcr4S16579.20, Jcr4S06746.10, Jcr4S01179.70, Jcr4S21445.10, Jcr4S06166.60, Jcr4S26399.20, Jcr4S00190.130, Jcr4S00456.80, Jcr4S00009.130, Jcr4S01482.30, Jcr4S02536.20, Jcr4S25100.10, Jcr4S19013.10, Jcr4U30818.10, Jcr4S20818.10, Jcr4S26671.10, Jcr4S09348.20, Jcr4U30961.10, Jcr4S09837.10, Jcr4S14146.20, Jcr4S02989.70,
Jcr4S00921.10, Jcr4S15930.70, Jcr4S18402.20, Jcr4S16888.10, Jcr4S02423.20, Jcr4S11500.10, Jcr4S09330.10, Jcr4S04155.10, Jcr4U29947.10, Jcr4S01908.20, Jcr4S04797.30, Jcr4S05591.40, Jcr4S00350.30, Jcr4S09363.20, Jcr4S10913.30, Jcr4S00513.70, Jcr4S23445.10, Jcr4U29038.20, Jcr4S05716.20, Jcr4U31346.10, Jcr4S00121.150, Jcr4S01291.60, Jcr4S00202.180, Jcr4S18264.20, Jcr4S06508.20,
Jcr4S00337.10, Jcr4S20855.10, Jcr4S11034.10, Jcr4S00065.170, Jcr4S14579.10, Jcr4S11576.10, Jcr4S01048.20, Jcr4S02759.40, Jcr4S03776.20, Jcr4S16560.50, Jcr4S03530.40, Jcr4S04288.60, Jcr4S05405.60, Jcr4S10122.10, Jcr4S03201.10, Jcr4S00540.110, Jcr4S04425.30, Jcr4S25012.20, Jcr4S01279.20, Jcr4S02103.10, Jcr4S26151.10, Jcr4S00552.130, Jcr4S06968.40, Jcr4S06323.10, Jcr4S00200.90,
Jcr4S15266.10, Jcr4S16852.20, Jcr4S00025.200, Jcr4S05113.10, Jcr4S08518.10, Jcr4S02540.20, Jcr4S19964.10, Jcr4S04308.30, Jcr4S01466.70, Jcr4U37849.10, Jcr4S25727.20, Jcr4S14859.20, Jcr4S26254.10, Jcr4S03793.40, Jcr4S04183.10, Jcr4S27299.30, Jcr4S02874.10, Jcr4S14192.10, Jcr4S00131.220, Jcr4S26903.10, Jcr4S13575.10, Jcr4S00239.80, Jcr4S00701.50, Jcr4S15380.30, Jcr4S05547.40,
Jcr4S01092.50, Jcr4S03581.10, Jcr4S13694.10, Jcr4S11535.20, Jcr4S01019.40, Jcr4U29155.10, Jcr4S05036.10, Jcr4S00046.60, Jcr4S00670.110, Jcr4S27143.10, Jcr4S13643.50, Jcr4S02466.80, Jcr4S09806.40, Jcr4S21948.10, Jcr4S25316.10, Jcr4S03613.40, Jcr4S28628.20, Jcr4U29853.30, Jcr4S00057.270, Jcr4S00427.10, Jcr4S00265.80, Jcr4S20075.20, Jcr4S01690.60, Jcr4S06453.20, Jcr4S00536.30,
Jcr4S06273.20, Jcr4S16772.10, Jcr4S13215.60, Jcr4S00588.30, Jcr4S28359.20, Jcr4S10426.20, Jcr4U32192.20, Jcr4S00096.40, Jcr4S04661.10, Jcr4S00059.170, Jcr4S27982.10, Jcr4S02847.40, Jcr4S07854.50, Jcr4S01341.50, Jcr4S00424.30, Jcr4S02741.60, Jcr4S01902.40, Jcr4S00172.70, Jcr4S01129.50, Jcr4S00524.150, Jcr4S00537.10, Jcr4S28153.10, Jcr4S00202.90, Jcr4S03600.40, Jcr4S00024.110,
Jcr4U30775.10, Jcr4S08028.10, Jcr4S06890.10, Jcr4S00484.70, Jcr4S14262.20, Jcr4S21522.10, Jcr4S24487.10, Jcr4S02581.30, Jcr4S00410.60, Jcr4S00074.150, Jcr4S00572.80, Jcr4S08050.10, Jcr4S03136.30, Jcr4S05588.40, Jcr4S28376.20, Jcr4S01621.60, Jcr4S01305.20, Jcr4S01512.50, Jcr4S09853.10, Jcr4U29284.10, Jcr4S09198.30, Jcr4S05536.10, Jcr4S00321.60, Jcr4S02898.20, Jcr4S14874.10,
Jcr4S00021.20, Jcr4S10270.10, Jcr4S00964.30, Jcr4S00288.60, Jcr4S00057.150, Jcr4S01217.80, Jcr4S14451.40, Jcr4S00314.100, Jcr4U28980.10, Jcr4S02274.20, Jcr4S26938.10, Jcr4S04787.20, Jcr4S04474.20, Jcr4S15848.20, Jcr4S01242.50, Jcr4S05795.20, Jcr4S00924.100, Jcr4S10334.20, Jcr4S11296.10, Jcr4S00892.50, Jcr4S00095.90, Jcr4S02839.40, Jcr4S01029.40, Jcr4S08050.20, Jcr4S13216.10,
Jcr4S02248.40, Jcr4S11729.20, Jcr4S11833.10, Jcr4S01697.60, Jcr4S20196.10, Jcr4S19892.10, Jcr4S24664.20, Jcr4S00215.40, Jcr4S04283.10, Jcr4S18095.10, Jcr4S21091.10, Jcr4S07334.10, Jcr4S02884.70, Jcr4S01799.20, Jcr4S06592.30, Jcr4S18846.10, Jcr4S00585.30, Jcr4S16908.10, Jcr4S20038.10, Jcr4S01121.80, Jcr4S00617.150, Jcr4S00398.130, Jcr4S01322.70, Jcr4S01681.30, Jcr4S05808.30,
Jcr4S01545.20, Jcr4S16967.10, Jcr4S07828.50, Jcr4S05115.30, Jcr4S01045.50, Jcr4S04373.20, Jcr4S25380.20, Jcr4S05975.10, Jcr4S03587.10, Jcr4S17161.10, Jcr4S01474.80, Jcr4S00062.10, Jcr4S01924.60, Jcr4S00863.10, Jcr4S01907.50, Jcr4S26181.10, Jcr4S04780.10, Jcr4S17002.10, Jcr4S02423.10, Jcr4S00988.20, Jcr4S01406.40, Jcr4S00003.160, Jcr4S26630.20, Jcr4S12611.20, Jcr4S00161.90,
Jcr4S10696.30, Jcr4U30490.10, Jcr4S10983.20, Jcr4S03822.20, Jcr4S11547.10, Jcr4S13352.20, Jcr4S03409.10, Jcr4S08462.10, Jcr4S16338.10, Jcr4S00629.50, Jcr4S01175.70, Jcr4S01976.10, Jcr4S02921.30, Jcr4S11812.10, Jcr4S00966.40, Jcr4S02610.30, Jcr4U30824.10, Jcr4S05922.40, Jcr4S07869.20, Jcr4S17670.10, Jcr4S03287.30, Jcr4S04571.40, Jcr4S16794.20, Jcr4S00094.60, Jcr4S03900.30,
Jcr4S26865.20, Jcr4S20545.10, Jcr4S18476.10, Jcr4S00458.60, Jcr4S05482.10, Jcr4S01149.30, Jcr4S00187.70, Jcr4U30659.10, Jcr4S22732.10, Jcr4S26892.10, Jcr4S19596.10, Jcr4S13917.30, Jcr4S04819.10, Jcr4S00101.30, Jcr4S00073.170, Jcr4S00949.10, Jcr4S27182.20, Jcr4U31238.20, Jcr4S02134.20, Jcr4S03554.20, Jcr4U31499.10, Jcr4S00022.10, Jcr4S21568.10, Jcr4S26980.20, Jcr4S04530.50,
Jcr4S00628.30, Jcr4S00602.60, Jcr4S26557.10, Jcr4S03358.70, Jcr4S03029.10, Jcr4S00126.140, Jcr4S18892.10, Jcr4S25551.10, Jcr4S01645.40, Jcr4S22045.10, Jcr4S11853.10, Jcr4S04740.20, Jcr4U28965.10, Jcr4S08967.30, Jcr4S07356.10, Jcr4S01124.80, Jcr4S07241.20, Jcr4S13088.50, Jcr4S00685.70, Jcr4S04717.30, Jcr4S00011.190, Jcr4S10685.10, Jcr4S04101.30, Jcr4S21557.10, Jcr4S02347.20,
Jcr4S07681.10, Jcr4U36348.10, Jcr4S19458.10, Jcr4S09319.20, Jcr4S02271.10, Jcr4S06460.40, Jcr4S01414.30, Jcr4S08453.20, Jcr4S20210.10, Jcr4S15579.10, Jcr4S00209.30, Jcr4S07525.10, Jcr4S03394.10, Jcr4S01101.40, Jcr4S08120.10, Jcr4S01553.20, Jcr4S00296.100, Jcr4S00386.50, Jcr4S01146.10, Jcr4S10859.10, Jcr4S03778.30, Jcr4S01055.20, Jcr4S07710.20, Jcr4S01361.40, Jcr4S00141.100,
Jcr4S01662.60, Jcr4S00012.170, Jcr4S00619.110, Jcr4S01225.20, Jcr4S00230.40, Jcr4S01426.10, Jcr4S14273.10, Jcr4S07485.30, Jcr4S03037.10, Jcr4S02582.50, Jcr4S03726.10, Jcr4S06412.50, Jcr4S00405.100, Jcr4S20461.10, Jcr4S11309.20, Jcr4S19125.10, Jcr4S27704.10, Jcr4S20419.10, Jcr4S11602.30, Jcr4S20224.20, Jcr4S03677.10, Jcr4S06456.10, Jcr4S01421.60, Jcr4S00031.90, Jcr4S16912.10,
Jcr4S16615.10, Jcr4S13815.10, Jcr4S07187.20, Jcr4S02238.20, Jcr4S02504.10, Jcr4S00470.70, Jcr4S01964.20, Jcr4U29198.20, Jcr4S10451.10, Jcr4S06685.10, Jcr4S03101.20, Jcr4S04772.10, Jcr4S00476.90, Jcr4S09780.20, Jcr4S02872.50, Jcr4S12905.10, Jcr4S07832.10, Jcr4S16770.20, Jcr4S04178.10, Jcr4S00184.100, Jcr4S00790.50, Jcr4S00813.20, Jcr4S00911.10, Jcr4S04225.10, Jcr4U29112.30,
Jcr4S00882.40, Jcr4S03653.40, Jcr4S09232.10, Jcr4S06943.30, Jcr4S00329.40, Jcr4S13875.10, Jcr4S00171.120, Jcr4S01626.10, Jcr4S01862.100, Jcr4S00963.40, Jcr4S01487.30, Jcr4S19521.10, Jcr4S05727.20, Jcr4S08728.10, Jcr4S00585.20, Jcr4S05174.10, Jcr4S13145.10, Jcr4S00092.140, Jcr4S01351.30, Jcr4S03138.30, Jcr4S01542.30, Jcr4S07013.20, Jcr4U30947.10, Jcr4S07370.10, Jcr4S20369.20,
Jcr4S03530.60, Jcr4S00429.50, Jcr4S01156.40, Jcr4S09805.10, Jcr4S20198.20, Jcr4S00951.70, Jcr4S20294.10, Jcr4S01291.50, Jcr4S00193.20, Jcr4S27843.10, Jcr4S16786.10, Jcr4U38327.10, Jcr4S21605.10, Jcr4S01890.30, Jcr4S28299.30, Jcr4S03051.40, Jcr4S02114.50, Jcr4S00103.10, Jcr4S00532.60, Jcr4S00239.40, Jcr4S06488.10, Jcr4S00510.100, Jcr4S00004.230, Jcr4S04372.30, Jcr4S01839.80,
Jcr4S01660.30, Jcr4S00570.120, Jcr4S04584.10, Jcr4S20484.10, Jcr4S20902.10, Jcr4S04936.40, Jcr4S15362.20, Jcr4S05928.10, Jcr4S00512.100, Jcr4U31023.10, Jcr4S04304.40, Jcr4S08658.20, Jcr4S05900.10, Jcr4S11063.10, Jcr4S20388.30, Jcr4S16052.10, Jcr4U31470.10, Jcr4S16899.10, Jcr4S06407.10, Jcr4S00370.10, Jcr4S14330.10, Jcr4S00047.50, Jcr4S00599.80, Jcr4S02864.30, Jcr4S00667.90,
Jcr4S00585.80, Jcr4S04754.20, Jcr4S04122.20, Jcr4S00135.160, Jcr4S20885.30, Jcr4S13119.10, Jcr4S02495.20, Jcr4U28864.10, Jcr4S05930.10, Jcr4S12858.10, Jcr4S06032.10, Jcr4S13053.20, Jcr4S21026.30, Jcr4S06015.20, Jcr4S00105.140, Jcr4S01223.50, Jcr4U28911.20, Jcr4S16796.10, Jcr4S01243.10, Jcr4S00739.50, Jcr4U33671.10, Jcr4S00241.30, Jcr4S00022.150, Jcr4S26253.20, Jcr4S10276.10,
Jcr4S00514.160, Jcr4S08282.10, Jcr4S03971.20, Jcr4U31495.20, Jcr4S21244.10, Jcr4S00059.110, Jcr4S00882.10, Jcr4S04128.20, Jcr4S01347.30, Jcr4S13416.10, Jcr4S09429.10, Jcr4S00633.20, Jcr4S11150.10, Jcr4S03953.40, Jcr4S01914.60, Jcr4S05206.20, Jcr4S00098.300, Jcr4S00916.90, Jcr4S26889.20, Jcr4S01536.50, Jcr4U31495.10, Jcr4S02465.10, Jcr4S15375.10, Jcr4S01763.80, Jcr4S21288.30,
Jcr4S10515.30, Jcr4S16081.20, Jcr4S09308.30, Jcr4S06863.30, Jcr4S07202.20, Jcr4S01210.20, Jcr4S08544.10, Jcr4S05264.20, Jcr4S19304.10, Jcr4S16316.10, Jcr4S06554.10, Jcr4S01256.60, Jcr4S00066.120, Jcr4S01188.40, Jcr4S01145.10, Jcr4S16108.20, Jcr4S00356.110, Jcr4S26399.10, Jcr4S16121.20, Jcr4S03406.70, Jcr4S02113.20, Jcr4S11593.20, Jcr4S12402.80, Jcr4S01801.40, Jcr4S04581.10,
Jcr4S04869.30, Jcr4S26082.20, Jcr4S03129.10, Jcr4S16878.30, Jcr4S21403.10, Jcr4S04041.20, Jcr4S04879.40, Jcr4S03872.60, Jcr4S28298.10, Jcr4S02851.30, Jcr4S00005.100, Jcr4S08291.10, Jcr4S17606.20, Jcr4S04447.10, Jcr4S00314.80, Jcr4S22704.10, Jcr4S05728.20, Jcr4S00677.20, Jcr4S01122.70, Jcr4S07089.10, Jcr4S01312.20, Jcr4S07214.40, Jcr4S08752.10, Jcr4S00036.280, Jcr4S11456.10,
Jcr4S07404.20, Jcr4S00648.60, Jcr4S06297.10, Jcr4S01017.70, Jcr4S05077.20, Jcr4S04913.50, Jcr4S00737.80, Jcr4S00587.120, Jcr4S00260.80, Jcr4S02235.70, Jcr4S00011.210, Jcr4S13158.20, Jcr4S01320.60, Jcr4S01716.40, Jcr4S10701.10, Jcr4S00511.50, Jcr4S02637.10, Jcr4S08674.10, Jcr4S01478.80, Jcr4S09434.10, Jcr4S00113.20, Jcr4S00435.30, Jcr4S18256.10, Jcr4S00611.60, Jcr4S02159.30,
Jcr4S00161.60, Jcr4S03863.10, Jcr4S07498.30, Jcr4S00080.90, Jcr4S05382.30, Jcr4S00216.30, Jcr4S24487.20, Jcr4S05036.50, Jcr4S00642.30, Jcr4S08230.20, Jcr4S13822.10, Jcr4S02141.30, Jcr4S26500.10, Jcr4S05038.20, Jcr4U31870.10, Jcr4S03009.20, Jcr4S10365.10, Jcr4S01926.10, Jcr4S00043.30, Jcr4S00191.20, Jcr4S09554.40, Jcr4S09807.10, Jcr4S00377.110, Jcr4S06096.10, Jcr4S04871.20,
Jcr4U31849.10, Jcr4U36213.10, Jcr4S00517.70, Jcr4S02612.70, Jcr4S06990.30, Jcr4S11274.10, Jcr4S00233.140, Jcr4S00558.50, Jcr4S01664.40, Jcr4S01876.40, Jcr4S00730.80, Jcr4S00040.50, Jcr4S11675.10, Jcr4S18431.20, Jcr4S07554.20, Jcr4S00040.130, Jcr4S01191.30, Jcr4S03060.20, Jcr4S05554.20, Jcr4S00375.30, Jcr4S00536.70, Jcr4S19588.10, Jcr4S13108.20, Jcr4S27146.20, Jcr4S20373.20,
Jcr4S04620.20, Jcr4S03350.20, Jcr4S27876.30, Jcr4S14669.10, Jcr4S02321.10, Jcr4S05850.40, Jcr4S03477.30, Jcr4S00208.190, Jcr4S08333.20, Jcr4S04311.20, Jcr4U29843.20, Jcr4S00026.40, Jcr4S06988.30, Jcr4S04911.10, Jcr4S05906.30, Jcr4S00384.50, Jcr4S00052.200, Jcr4S06265.10, Jcr4S04718.10, Jcr4S00028.70, Jcr4S00291.110, Jcr4S00033.160, Jcr4S00101.150, Jcr4S11602.10, Jcr4S04669.10,
Jcr4S00329.70, Jcr4S09731.40, Jcr4S01040.50, Jcr4S25960.10, Jcr4S00168.140, Jcr4S00464.40, Jcr4S09287.20, Jcr4S25125.10, Jcr4S00404.100, Jcr4S03655.10, Jcr4S04224.20, Jcr4S00653.50, Jcr4S11449.20, Jcr4S02354.20, Jcr4S01914.20, Jcr4S06267.40, Jcr4S08355.20, Jcr4S12344.10, Jcr4S00075.70, Jcr4S07869.10, Jcr4S00235.120, Jcr4S28260.10, Jcr4S01704.30, Jcr4S03868.20, Jcr4S02696.20,
Jcr4S09744.10, Jcr4S00139.130, Jcr4S25476.40, Jcr4U29924.20, Jcr4S00399.40, Jcr4S16387.30, Jcr4S03963.10, Jcr4S11216.10, Jcr4S02919.20, Jcr4S00502.70, Jcr4S09877.20, Jcr4U29717.20, Jcr4S08533.20, Jcr4S27964.10, Jcr4S13410.20, Jcr4S02370.20, Jcr4S07113.10, Jcr4S13572.10, Jcr4S27166.10, Jcr4S02203.10, Jcr4S03591.10, Jcr4S16293.10, Jcr4U29182.20, Jcr4S01104.70, Jcr4S11402.10,
Jcr4S03035.10, Jcr4S12979.10, Jcr4S01989.10, Jcr4S02924.40, Jcr4S10948.20, Jcr4S00853.50, Jcr4S02074.30, Jcr4S00079.90, Jcr4S19413.20, Jcr4S20309.20, Jcr4S03153.10, Jcr4S06823.10, Jcr4S16813.40, Jcr4S24285.10, Jcr4S06553.20, Jcr4S04113.10, Jcr4U28960.20, Jcr4S00848.20, Jcr4S02008.40, Jcr4S01086.80, Jcr4S02625.10, Jcr4S01936.10, Jcr4S01564.10, Jcr4S00077.60, Jcr4S00645.60,
Jcr4S00128.70, Jcr4S10963.40, Jcr4S26298.10, Jcr4S08579.10, Jcr4S22720.20, Jcr4S02741.10, Jcr4S07648.10, Jcr4S00121.130, Jcr4S00457.40, Jcr4U39004.10, Jcr4S08022.10, Jcr4S00094.110, Jcr4S00459.60, Jcr4S20475.10, Jcr4S00414.20, Jcr4S00307.100, Jcr4U31044.10, Jcr4U32987.10, Jcr4S16041.20, Jcr4S02115.40, Jcr4S10339.10, Jcr4S06836.10, Jcr4S05942.20, Jcr4S08284.40, Jcr4S20220.20,
Jcr4S00855.100, Jcr4S08193.20, Jcr4S22238.20, Jcr4S03248.30, Jcr4S01627.20, Jcr4S03844.30, Jcr4S07211.10, Jcr4S03524.30, Jcr4S05416.10, Jcr4S01870.10, Jcr4S09367.10, Jcr4S06647.20, Jcr4S02785.20, Jcr4S09132.10, Jcr4S12478.20, Jcr4S02588.30, Jcr4S01114.90, Jcr4U31211.10, Jcr4S28495.10, Jcr4U36226.10, Jcr4S04588.10, Jcr4S10664.10, Jcr4S01104.10, Jcr4S07778.30, Jcr4S04766.30,
Jcr4S03253.50, Jcr4S12044.20, Jcr4S00131.70, Jcr4S00044.40, Jcr4S01996.10, Jcr4S00039.190, Jcr4S10540.20, Jcr4S14537.10, Jcr4S00190.40, Jcr4S01945.10, Jcr4S02028.20, Jcr4S20040.20, Jcr4S17766.10, Jcr4S16247.20, Jcr4S20901.10, Jcr4S00168.180, Jcr4S06824.30, Jcr4S01586.30, Jcr4S27615.20, Jcr4S20160.20, Jcr4S02065.70, Jcr4S00150.170, Jcr4S20559.10, Jcr4S09416.30, Jcr4S11974.10,
Jcr4S08536.30, Jcr4S01797.60, Jcr4S00449.80, Jcr4S22870.20, Jcr4S23831.10, Jcr4U29048.20, Jcr4S00783.70, Jcr4S00982.160, Jcr4S20350.10, Jcr4S00481.70, Jcr4S01171.60, Jcr4S00089.30, Jcr4S02741.40, Jcr4S25056.10, Jcr4S01656.20, Jcr4S04246.10, Jcr4S09323.10, Jcr4S00234.80, Jcr4S22855.10, Jcr4S01456.20, Jcr4S00084.50, Jcr4S11911.10, Jcr4S16669.10, Jcr4S05078.40, Jcr4S03025.40,
Jcr4S06452.20, Jcr4S03327.10, Jcr4S19404.10, Jcr4S08410.10, Jcr4S12216.20, Jcr4S06510.10, Jcr4S19649.10, Jcr4S26883.10, Jcr4S04200.10, Jcr4S11178.10, Jcr4S09181.30, Jcr4S01790.50, Jcr4S13844.10, Jcr4U30939.10, Jcr4S00683.10, Jcr4S07672.30, Jcr4S00327.10, Jcr4S11316.10, Jcr4U30667.10, Jcr4S00409.20, Jcr4S01038.40, Jcr4S01313.40, Jcr4S14890.10, Jcr4S02256.60, Jcr4S02604.10,
Jcr4S05856.40, Jcr4S01356.30, Jcr4S02732.20, Jcr4S03146.130, Jcr4S15367.10, Jcr4S03185.10, Jcr4S03364.30, Jcr4S11051.10, Jcr4S00146.130, Jcr4S08357.60, Jcr4S02271.40, Jcr4S00530.10, Jcr4S27212.10, Jcr4S00036.90, Jcr4S03089.20, Jcr4S04592.10, Jcr4S19988.10, Jcr4S01116.60, Jcr4U30502.10, Jcr4S04650.50, Jcr4S26818.10, Jcr4S02491.10, Jcr4S10246.10, Jcr4S01302.80, Jcr4S00508.40,
Jcr4S00280.20, Jcr4S00631.80, Jcr4S21961.10, Jcr4S16594.10, Jcr4S18283.10, Jcr4S10550.10, Jcr4S13066.10, Jcr4S01247.40, Jcr4S13761.20, Jcr4U36902.10, Jcr4S23203.10, Jcr4S00135.30, Jcr4S06887.40, Jcr4S08292.30, Jcr4S03762.20, Jcr4S00851.80, Jcr4S00582.140, Jcr4S13140.10, Jcr4S28312.30, Jcr4S00266.100, Jcr4S00225.80, Jcr4S00193.80, Jcr4S04902.20, Jcr4S26681.10, Jcr4S13027.10,
Jcr4S12332.10, Jcr4S25986.10, Jcr4S21985.10, Jcr4S00039.200, Jcr4S16027.20, Jcr4S06203.10, Jcr4S22624.10, Jcr4S13837.10, Jcr4S04219.10, Jcr4S00745.150, Jcr4S11299.20, Jcr4S05293.30, Jcr4S08306.20, Jcr4S02302.30, Jcr4S20728.30, Jcr4S01652.30, Jcr4S01639.10, Jcr4S10610.10, Jcr4U29153.10, Jcr4S02638.10, Jcr4S16074.20, Jcr4S00928.50, Jcr4S21382.20, Jcr4S01943.20, Jcr4S02087.30,
Jcr4U29448.20, Jcr4S00963.20, Jcr4S01341.60, Jcr4S23024.10, Jcr4S12672.20, Jcr4S01114.70, Jcr4S04310.20, Jcr4S01903.80, Jcr4S06208.20, Jcr4S01954.20, Jcr4S00071.240, Jcr4S13747.10, Jcr4S02943.30, Jcr4S07981.20, Jcr4S16226.10, Jcr4S01426.90, Jcr4S26044.10, Jcr4S16168.10, Jcr4S04248.20, Jcr4S00596.50, Jcr4S13647.50, Jcr4S01723.50, Jcr4S02353.30, Jcr4S02870.10, Jcr4S07257.20,
Jcr4S09833.10, Jcr4S00605.40, Jcr4S09739.10, Jcr4S02064.10, Jcr4S00504.100, Jcr4S20374.10, Jcr4S00408.70, Jcr4S01835.10, Jcr4S26956.10, Jcr4S19181.30, Jcr4S06457.40, Jcr4S23712.10, Jcr4S00057.310, Jcr4S00039.160, Jcr4S09695.20, Jcr4S05477.30, Jcr4S01774.60, Jcr4S11469.20, Jcr4S00472.30, Jcr4S11545.50, Jcr4S01846.20, Jcr4S00996.40, Jcr4S01323.80, Jcr4S03420.60, Jcr4S02185.30,
Jcr4S18985.10, Jcr4S21042.10, Jcr4S07097.20, Jcr4S16251.10, Jcr4U32923.10, Jcr4S00461.20, Jcr4S27179.20, Jcr4S00132.170, Jcr4S07896.50, Jcr4S00682.10, Jcr4S06604.30, Jcr4S00184.150, Jcr4S00228.140, Jcr4S25763.10, Jcr4S26561.10, Jcr4S01629.20, Jcr4S17406.10, Jcr4S02862.40, Jcr4S06227.10, Jcr4S09260.10, Jcr4S01740.40, Jcr4S20879.10, Jcr4S13751.10, Jcr4S03823.50, Jcr4S00129.40,
Jcr4S21911.10, Jcr4S04101.40, Jcr4S00592.10, Jcr4S08218.30, Jcr4S01214.100, Jcr4S00229.60, Jcr4S02015.10, Jcr4S04875.70, Jcr4S08402.10, Jcr4S04139.100, Jcr4S28469.10, Jcr4S24166.10, Jcr4S07062.10, Jcr4S21321.20, Jcr4S04742.30, Jcr4S14043.30, Jcr4S04756.10, Jcr4S10779.30, Jcr4S16951.20, Jcr4S03210.20, Jcr4S10528.10, Jcr4S26623.10, Jcr4S08169.10, Jcr4S06087.10, Jcr4S19775.10,
Jcr4S09728.20, Jcr4S00230.10, Jcr4S02829.20, Jcr4S01538.10, Jcr4S14803.10, Jcr4S07004.10, Jcr4U28979.20, Jcr4S01523.40, Jcr4S01474.60, Jcr4S16190.20, Jcr4S00404.30, Jcr4S05838.30, Jcr4S02879.50, Jcr4U31015.10, Jcr4S00562.20, Jcr4S01073.50, Jcr4S26704.10, Jcr4S00743.20, Jcr4S04633.10, Jcr4S01370.40, Jcr4S26573.30, Jcr4S07281.10, Jcr4S00945.70, Jcr4S08398.20, Jcr4S12523.10,
Jcr4S00591.20, Jcr4S08355.40, Jcr4S08274.20, Jcr4S00466.100, Jcr4S00355.70, Jcr4S19378.10, Jcr4S26742.10, Jcr4S05912.10, Jcr4S02268.60, Jcr4S20566.20, Jcr4S13910.10, Jcr4S05812.20, Jcr4S02499.20, Jcr4S26233.10, Jcr4S03553.50, Jcr4S09228.30, Jcr4U33451.10, Jcr4S07060.30, Jcr4S00139.50, Jcr4S21018.30, Jcr4S16158.10, Jcr4S02187.10, Jcr4S04450.20, Jcr4S00415.40, Jcr4S27277.30,
Jcr4S14738.20, Jcr4S25687.10, Jcr4S05964.10, Jcr4S01894.20, Jcr4S00593.30, Jcr4S02039.90, Jcr4S00106.140, Jcr4S01189.70, Jcr4S00208.270, Jcr4S15240.40, Jcr4U31081.40, Jcr4S18763.10, Jcr4S09068.10, Jcr4S16425.30, Jcr4S05346.10, Jcr4S20120.10, Jcr4S00075.140, Jcr4U29191.10, Jcr4S09752.50, Jcr4S05614.10, Jcr4U30468.20, Jcr4S10973.30, Jcr4S14942.10, Jcr4S09270.10, Jcr4S16877.40,
Jcr4S00256.160, Jcr4U31136.10, Jcr4S11640.10, Jcr4S01291.20, Jcr4S14106.10, Jcr4S16348.10, Jcr4S05622.40, Jcr4S07915.20, Jcr4U31652.10, Jcr4S05856.10, Jcr4S27324.20, Jcr4S20184.20, Jcr4S20176.20, Jcr4S05126.20, Jcr4S00114.120, Jcr4S11539.10, Jcr4S05689.20, Jcr4S04712.10, Jcr4S01039.30, Jcr4S05019.40, Jcr4S01503.10, Jcr4S01493.30, Jcr4S00391.80, Jcr4S08056.40, Jcr4S03778.50,
Jcr4S08424.10, Jcr4S00089.120, Jcr4S00648.70, Jcr4S00027.260, Jcr4S02165.20, Jcr4S05041.20, Jcr4S00335.30, Jcr4S03154.20, Jcr4S08633.20, Jcr4S10090.10, Jcr4S05800.20, Jcr4U29067.20, Jcr4S08818.20, Jcr4S12083.10, Jcr4S00062.50, Jcr4S22313.10, Jcr4S00017.60, Jcr4S18578.10, Jcr4S26150.20, Jcr4S03823.40, Jcr4S00084.60, Jcr4U35040.10, Jcr4S00806.20, Jcr4S00363.100, Jcr4S09648.20,
Jcr4S11270.10, Jcr4S00002.270, Jcr4S16758.20, Jcr4S10519.50, Jcr4S00002.10, Jcr4S00228.80, Jcr4S02260.10, Jcr4S00409.60, Jcr4S11611.20, Jcr4S07883.40, Jcr4S10346.20, Jcr4S02418.10, Jcr4S00269.180, Jcr4S07235.30, Jcr4S00045.140, Jcr4S04924.20, Jcr4S02232.10, Jcr4S00934.20, Jcr4S27027.20, Jcr4S13501.20, Jcr4S10949.20, Jcr4S04263.20, Jcr4S00585.50, Jcr4S00062.180, Jcr4S04727.40,
Jcr4S10159.10, Jcr4S02849.40, Jcr4S19653.20, Jcr4S01944.30, Jcr4S01326.10, Jcr4S09209.10, Jcr4U30881.10, Jcr4S28247.20, Jcr4S00898.30, Jcr4S00006.70, Jcr4S00208.30, Jcr4U35315.10, Jcr4S26813.20, Jcr4S09766.10, Jcr4S16785.10, Jcr4S11443.10, Jcr4S12055.10, Jcr4S04084.20, Jcr4S11509.20, Jcr4S13761.30, Jcr4S04988.40, Jcr4S00571.10, Jcr4S01004.30, Jcr4S17025.20, Jcr4S06639.30,
Jcr4S04062.20, Jcr4S03608.40, Jcr4S00210.30, Jcr4S02322.20, Jcr4S00363.220, Jcr4S03722.10, Jcr4S01932.50, Jcr4S00150.120, Jcr4S01124.10, Jcr4S00603.100, Jcr4U31115.10, Jcr4S03003.30, Jcr4S04248.10, Jcr4U28958.20, Jcr4S10782.10, Jcr4S00469.40, Jcr4S00002.110, Jcr4S07321.20, Jcr4S02831.20, Jcr4S00733.30, Jcr4S21193.10, Jcr4U31224.10, Jcr4S12296.10, Jcr4S02607.30, Jcr4S07238.10,
Jcr4U29119.30, Jcr4S11649.10, Jcr4S00342.50, Jcr4U28930.20, Jcr4S02230.20, Jcr4S00033.110, Jcr4S05755.20, Jcr4U30998.10, Jcr4S00011.220, Jcr4S14188.10, Jcr4S18338.10, Jcr4S00121.70, Jcr4S00059.70, Jcr4S01038.30, Jcr4S00049.280, Jcr4S11396.40, Jcr4S02776.20, Jcr4S03857.30, Jcr4S20762.10, Jcr4S26539.20, Jcr4S03221.50, Jcr4S02287.30, Jcr4S00958.50, Jcr4S13087.30, Jcr4S00229.20,
Jcr4S00715.40, Jcr4S02843.140, Jcr4S05005.10, Jcr4S07734.20, Jcr4S00106.10, Jcr4S03499.50, Jcr4S03162.30, Jcr4S02597.10, Jcr4S08031.40, Jcr4S20246.30, Jcr4S01272.20, Jcr4S01340.30, Jcr4S00507.20, Jcr4S04248.50, Jcr4S13569.10, Jcr4S05246.10, Jcr4S28270.10, Jcr4S17802.10, Jcr4S01580.20, Jcr4S01866.80, Jcr4S13670.10, Jcr4S01054.50, Jcr4S01252.40, Jcr4S00137.10, Jcr4S03045.10,
Jcr4U31355.20, Jcr4S16113.10, Jcr4S00121.120, Jcr4S28462.10, Jcr4S25803.10, Jcr4S00003.290, Jcr4S24847.10, Jcr4S05226.10, Jcr4S01285.100, Jcr4S08608.20, Jcr4S13917.20, Jcr4S00862.40, Jcr4S03503.30, Jcr4S05902.10, Jcr4S13254.10, Jcr4U28871.30, Jcr4S23086.10, Jcr4S04560.20, Jcr4S19185.20, Jcr4S13642.30, Jcr4S00773.30, Jcr4S01823.30, Jcr4S16236.10, Jcr4S00052.160, Jcr4S00461.30,
Jcr4S00973.50, Jcr4S01629.40, Jcr4S01284.70, Jcr4S02924.20, Jcr4S04736.10, Jcr4S00232.20, Jcr4S13113.20, Jcr4S16755.30, Jcr4S05634.10, Jcr4S13470.30, Jcr4S04513.20, Jcr4S04061.10, Jcr4S12815.20, Jcr4S03455.40, Jcr4S00534.110, Jcr4S02513.30, Jcr4S09415.10, Jcr4S00817.60, Jcr4S08359.30, Jcr4S27328.10, Jcr4S15287.10, Jcr4U29739.10, Jcr4S17365.20, Jcr4S01391.30, Jcr4S06317.30,
Jcr4S07995.20, Jcr4S00108.130, Jcr4S01820.10, Jcr4U29918.10, Jcr4U28974.20, Jcr4S11019.10, Jcr4U29018.20, Jcr4S19076.20, Jcr4S18950.20, Jcr4S02518.10, Jcr4S07111.10, Jcr4S27229.20, Jcr4S02541.10, Jcr4S13051.10, Jcr4S08322.40, Jcr4S01095.30, Jcr4S01387.20, Jcr4S28430.20, Jcr4U30797.10, Jcr4S01840.10, Jcr4S02700.20, Jcr4U36409.10, Jcr4S00649.80, Jcr4S26875.10, Jcr4S00352.90,
Jcr4S00163.20, Jcr4S07211.20, Jcr4S11576.20, Jcr4S00213.40, Jcr4S13372.10, Jcr4S00441.100, Jcr4S11823.10, Jcr4S03468.50, Jcr4S20531.10, Jcr4S16072.20, Jcr4S00593.120, Jcr4S28629.20, Jcr4S17731.10, Jcr4S00907.30, Jcr4S00496.50, Jcr4S10126.20, Jcr4S16426.10, Jcr4S00975.20, Jcr4S25892.10, Jcr4S08484.10, Jcr4S16498.10, Jcr4S03468.70, Jcr4S00871.70, Jcr4S00969.60, Jcr4S05325.10,
Jcr4S02656.40, Jcr4S00562.130, Jcr4S02251.10, Jcr4S09298.10, Jcr4S20604.20, Jcr4S02006.20, Jcr4S03534.60, Jcr4S08937.10, Jcr4U36136.10, Jcr4S11904.10, Jcr4S05420.10, Jcr4S01592.20, Jcr4S18287.10, Jcr4S00206.30, Jcr4S00352.160, Jcr4S02579.10, Jcr4S26403.20, Jcr4S04177.10, Jcr4S03655.30, Jcr4S01901.20, Jcr4S00094.140, Jcr4S04579.20, Jcr4S00021.190, Jcr4S01562.50, Jcr4S09579.10,
Jcr4S04319.10, Jcr4S21348.10, Jcr4S02662.90, Jcr4S00065.90, Jcr4S01038.60, Jcr4U30916.10, Jcr4S03600.10, Jcr4S09722.20, Jcr4S01477.90, Jcr4S08123.10, Jcr4S01642.20, Jcr4S15945.10, Jcr4S00651.60, Jcr4S01203.80, Jcr4S12365.10, Jcr4S00171.20, Jcr4S06728.10, Jcr4S13010.10, Jcr4S03266.20, Jcr4S03410.70, Jcr4S20376.20, Jcr4S00363.60, Jcr4S00573.60, Jcr4S04210.30, Jcr4S20310.10,
Jcr4S20641.20, Jcr4S08293.20, Jcr4S06526.30, Jcr4S01813.30, Jcr4S02140.70, Jcr4S00316.20, Jcr4U29182.30, Jcr4S02197.20, Jcr4S03750.20, Jcr4S11237.10, Jcr4S26104.10, Jcr4S14399.10, Jcr4S12987.10, Jcr4S01223.40, Jcr4S04207.20, Jcr4S07799.30, Jcr4S01102.80, Jcr4S00285.130, Jcr4S00247.120, Jcr4S02589.20, Jcr4S01981.10, Jcr4S11897.10, Jcr4U28911.10, Jcr4S26956.20, Jcr4S03508.10,
Jcr4S25889.10, Jcr4S26155.20, Jcr4U31880.10, Jcr4S06071.30, Jcr4U31019.10, Jcr4S01467.20, Jcr4S08041.10, Jcr4S05183.30, Jcr4S00132.20, Jcr4S25951.20, Jcr4S01436.50, Jcr4S09490.50, Jcr4S11225.10, Jcr4S00034.20, Jcr4S10008.20, Jcr4S08934.20, Jcr4S01306.20, Jcr4S10226.30, Jcr4S03023.20, Jcr4S00606.70, Jcr4S04178.30, Jcr4S26796.10, Jcr4S04413.10, Jcr4S20048.30, Jcr4U39008.10,
Jcr4S02068.40, Jcr4S21888.10, Jcr4S03126.30, Jcr4S00108.120, Jcr4S02109.20, Jcr4S08049.10, Jcr4S17262.20, Jcr4S00398.90, Jcr4S00433.160, Jcr4S26151.20, Jcr4S00059.80, Jcr4S12382.10, Jcr4S01724.30, Jcr4S00516.20, Jcr4S03231.50, Jcr4S00458.100, Jcr4S24031.10, Jcr4S00616.20, Jcr4S03701.50, Jcr4S05677.10, Jcr4S00516.100, Jcr4S02047.10, Jcr4S21462.30, Jcr4U37579.10, Jcr4S03742.30,
Jcr4S21083.10, Jcr4S00059.260, Jcr4S04336.20, Jcr4S05019.20, Jcr4S01420.30, Jcr4S02542.30, Jcr4S00661.50, Jcr4S19287.10, Jcr4S08276.40, Jcr4S03427.20, Jcr4S00052.120, Jcr4S08989.10, Jcr4S00916.20, Jcr4S16959.30, Jcr4S00113.80, Jcr4S01603.30, Jcr4S28381.10, Jcr4S16687.30, Jcr4S04186.30, Jcr4S06464.20, Jcr4S15820.20, Jcr4S01448.30, Jcr4S01308.20, Jcr4S00313.50, Jcr4S01637.20
